A KEGG organism pathway
Organism: Yersinia intermedia (Prokaryotes > Bacteria > Enterobacteria > Yersinia)
Projected from a reference pathway through KEGG orthologs, so not all of it need apply to this organism.

Reaction sequence 1
1. D-Galactose <=> alpha-D-Galactose (R10619, EC 5.1.3.3). Catalysed by aldose 1-epimerase: galM (CH53_3170).
2. alpha-D-Galactose => alpha-D-Galactose 1-phosphate. ATP + alpha-D-Galactose <=> ADP + alpha-D-Galactose 1-phosphate (R01092, EC 2.7.1.6). Catalysed by galactokinase: galK (CH53_3171).
3. alpha-D-Galactose 1-phosphate + UDP-glucose <=> UDP-alpha-D-galactose + D-Glucose 1-phosphate. UDP-glucose + alpha-D-Galactose 1-phosphate <=> D-Glucose 1-phosphate + UDP-alpha-D-galactose (R00955, EC 2.7.7.12). Catalysed by UDPglucose--hexose-1-phosphate uridylyltransferase: galT (CH53_3172).
4. UDP-alpha-D-galactose <=> UDP-glucose. UDP-glucose <=> UDP-alpha-D-galactose (R00291, EC 5.1.3.2). Catalysed by UDP-glucose 4-epimerase: galE (CH53_2914), galE (CH53_3173).

Reaction sequence 2
1. D-Galactonate => 2-Dehydro-3-deoxy-D-galactonate. D-Galactonate <=> 2-Dehydro-3-deoxy-D-galactonate + H2O (R03033, EC 4.2.1.6). Catalysed by galactonate dehydratase: dgoD (CH53_1713).
2. 2-Dehydro-3-deoxy-D-galactonate => 2-Dehydro-3-deoxy-6-phospho-D-galactonate. ATP + 2-Dehydro-3-deoxy-D-galactonate <=> ADP + 2-Dehydro-3-deoxy-6-phospho-D-galactonate (R03387, EC 2.7.1.58). Catalysed by 2-dehydro-3-deoxygalactonokinase: CH53_1715.
3. 2-Dehydro-3-deoxy-6-phospho-D-galactonate => D-Glyceraldehyde 3-phosphate. 2-Dehydro-3-deoxy-6-phospho-D-galactonate <=> Pyruvate + D-Glyceraldehyde 3-phosphate (R01064, EC 4.1.2.21). Catalysed by 2-dehydro-3-deoxyphosphogalactonate aldolase: CH53_1714.
4. D-Glyceraldehyde 3-phosphate => 3-Phospho-D-glyceroyl phosphate. D-Glyceraldehyde 3-phosphate + Orthophosphate + NAD+ <=> 3-Phospho-D-glyceroyl phosphate + NADH + H+ (R01061, EC 1.2.1.12). Catalysed by glyceraldehyde 3-phosphate dehydrogenase (phosphorylating): gap (CH53_3847).
5. 3-Phospho-D-glyceroyl phosphate => 3-Phospho-D-glycerate. ATP + 3-Phospho-D-glycerate <=> ADP + 3-Phospho-D-glyceroyl phosphate (R01512, EC 2.7.2.3). Catalysed by phosphoglycerate kinase: CH53_2606.

Further reactions
D-Tagatose 6-phosphate <=> D-Tagatose 1,6-bisphosphate. D-Tagatose 6-phosphate + ATP <=> D-Tagatose 1,6-bisphosphate + ADP (R03236, EC 2.7.1.11). Catalysed by 6-phosphofructokinase 1: pfkA (CH53_1887); 6-phosphofructokinase 2: pfkB (CH53_2495).
D-Tagatose 1,6-bisphosphate <=> Glycerone phosphate + D-Glyceraldehyde 3-phosphate (R01069, EC 4.1.2.40). Catalysed by tagatose 1,6-diphosphate aldolase GatY/KbaY: CH53_246; D-tagatose-1,6-bisphosphate aldolase subunit GatZ/KbaZ: CH53_239.
D-Tagatose 6-phosphate <=> D-Tagatose 1,6-bisphosphate. CTP + D-Tagatose 6-phosphate <=> CDP + D-Tagatose 1,6-bisphosphate (R03237, EC 2.7.1.11). Catalysed by 6-phosphofructokinase 1: pfkA; 6-phosphofructokinase 2: pfkB.
D-Tagatose 6-phosphate <=> D-Tagatose 1,6-bisphosphate. UTP + D-Tagatose 6-phosphate <=> UDP + D-Tagatose 1,6-bisphosphate (R03238, EC 2.7.1.11). Catalysed by 6-phosphofructokinase 1: pfkA; 6-phosphofructokinase 2: pfkB.
D-Tagatose 6-phosphate <=> D-Tagatose 1,6-bisphosphate. ITP + D-Tagatose 6-phosphate <=> IDP + D-Tagatose 1,6-bisphosphate (R03239, EC 2.7.1.11). Catalysed by 6-phosphofructokinase 1: pfkA; 6-phosphofructokinase 2: pfkB.
Lactose => alpha-D-Glucose + D-Galactose. Lactose + H2O <=> alpha-D-Glucose + D-Galactose (R01678, EC 3.2.1.23). Catalysed by beta-galactosidase: CH53_3523.
alpha-D-Glucose <=> alpha-D-Glucose 6-phosphate. ATP + alpha-D-Glucose <=> ADP + alpha-D-Glucose 6-phosphate (R01786, EC 2.7.1.2). Catalysed by glucokinase: glk (CH53_504).
Galactan => D-Galactose. Galactan + H2O <=> D-Galactose + Galactan (R01105, EC 3.2.1.23). Catalysed by beta-galactosidase: CH53_3523.
alpha-D-Galactosyl-(1->3)-1D-myo-inositol <=> D-Galactose + myo-Inositol. alpha-D-Galactosyl-(1->3)-1D-myo-inositol + H2O <=> myo-Inositol + D-Galactose (R01194, EC 3.2.1.22). Catalysed by alpha-galactosidase: melA (CH53_2990).
Raffinose => Sucrose. Raffinose + H2O <=> D-Galactose + Sucrose (R01103, EC 3.2.1.22). Catalysed by alpha-galactosidase: melA.
Sucrose => D-Glucose + D-Fructose. Sucrose + H2O <=> D-Fructose + D-Glucose (R00801, EC 3.2.1.20, 3.2.1.26). Catalysed by alpha-glucosidase: CH53_2826, CH53_2646; beta-fructofuranosidase: CH53_2526, CH53_2528, CH53_1138.
Raffinose => Melibiose. Raffinose + H2O <=> Melibiose + D-Fructose (R02410, EC 3.2.1.26). Catalysed by beta-fructofuranosidase: CH53_2526, CH53_2528, CH53_1138.
Melibiose => D-Galactose + D-Glucose. Melibiose + H2O <=> D-Galactose + D-Glucose (R01101, EC 3.2.1.22). Catalysed by alpha-galactosidase: melA.
Stachyose => D-Galactose + Raffinose. Stachyose + H2O <=> Raffinose + D-Galactose (R03634, EC 3.2.1.22). Catalysed by alpha-galactosidase: melA.
Stachyose => D-Gal alpha 1->6D-Gal alpha 1->6D-Glucose. Stachyose + H2O <=> D-Gal alpha 1->6D-Gal alpha 1->6D-Glucose + D-Fructose (R03635, EC 3.2.1.26). Catalysed by beta-fructofuranosidase: CH53_2526, CH53_2528, CH53_1138.
D-Gal alpha 1->6D-Gal alpha 1->6D-Glucose => Melibiose + D-Galactose. D-Gal alpha 1->6D-Gal alpha 1->6D-Glucose + H2O <=> D-Galactose + Melibiose (R05549, EC 3.2.1.22). Catalysed by alpha-galactosidase: melA.
D-Glucose 1-phosphate <=> UDP-glucose. UTP + D-Glucose 1-phosphate <=> Diphosphate + UDP-glucose (R00289, EC 2.7.7.9). Catalysed by UTP--glucose-1-phosphate uridylyltransferase: galU (CH53_3323), galU (CH53_3324).
D-Glucose 1-phosphate <=> alpha-D-Glucose 6-phosphate (R00959, EC 5.4.2.2). Catalysed by phosphoglucomutase: pgm (CH53_3119).
3-beta-D-Galactosyl-sn-glycerol <=> Glycerol + D-Galactose. 3-beta-D-Galactosyl-sn-glycerol + H2O <=> D-Galactose + Glycerol (R01104, EC 3.2.1.22). Catalysed by alpha-galactosidase: melA.
Epimelibiose <=> D-Mannose + D-Galactose. Epimelibiose + H2O <=> D-Mannose + D-Galactose (R01329, EC 3.2.1.22). Catalysed by alpha-galactosidase: melA.
Melibiitol <=> D-Sorbitol + D-Galactose. Melibiitol + H2O <=> D-Sorbitol + D-Galactose (R02926, EC 3.2.1.22). Catalysed by alpha-galactosidase: melA.
N-Acetyl-D-galactosamine => N-Acetyl-D-galactosamine 6-phosphate. N-Acetyl-D-galactosamine + Protein N(pi)-phospho-L-histidine <=> N-Acetyl-D-galactosamine 6-phosphate + Protein histidine (R08366, EC 2.7.1.-). Catalysed by N-acetylgalactosamine PTS system EIIA component: CH53_2357, CH53_243; N-acetylgalactosamine PTS system EIIB component: CH53_240; N-acetylgalactosamine PTS system EIIC component: CH53_241; N-acetylgalactosamine PTS system EIID component: CH53_242.
N-Acetyl-D-galactosamine 6-phosphate => D-Galactosamine 6-phosphate. N-Acetyl-D-galactosamine 6-phosphate + H2O <=> D-Galactosamine 6-phosphate + Acetate (R05168, EC 3.5.1.-). Catalysed by N-acetylgalactosamine-6-phosphate deacetylase: nagA (CH53_244).
D-Galactosamine 6-phosphate => D-Tagatose 6-phosphate. D-Galactosamine 6-phosphate + H2O <=> D-Tagatose 6-phosphate + Ammonia (R08365, EC 3.5.99.-). Catalysed by D-galactosamine 6-phosphate deaminase/isomerase: CH53_245.
D-Galactosamine => D-Galactosamine 6-phosphate. D-Galactosamine + Protein N(pi)-phospho-L-histidine <=> D-Galactosamine 6-phosphate + Protein histidine (R08367, EC 2.7.1.-). Catalysed by N-acetylgalactosamine PTS system EIIA component: CH53_2357, CH53_243; galactosamine PTS system EIIB component: agaB (CH53_2360); galactosamine PTS system EIIC component: CH53_2359; galactosamine PTS system EIID component: CH53_2358.

This pathway is Galactose metabolism - Yersinia intermedia.
KEGG pathway yin00052
Class: Metabolism > Carbohydrate metabolism

Modules complete in this genome
Galactonate degradation, De Ley-Doudoroff pathway, galactonate => glycerate-3P (M00552)
Galactose degradation, Leloir pathway, galactose => alpha-D-glucose-1P (M00632)
UDP-Gal biosynthesis, Gal => UDP-Gal (M00554)
